Metabolic network bigg_iJR904 of Escherichia coli (strain K12): one group of reactions.

- Glycolaldehyde dehydrogenase (GCALDD): NAD(+) + glycolaldehyde + H2O => NADH + 2 H(+) + glycolate [cytoplasm]. Genes: aldA
- 1-pyrroline-5-carboxylate dehydrogenase (P5CD): (S)-1-pyrroline-5-carboxylate + NAD(+) + 2 H2O => NADH + H(+) + L-glutamate [cytoplasm]. Genes: putA
- Succinylglutamic semialdehyde dehydrogenase (SGSAD): NAD(+) + N-succinyl-L-glutamate 5-semialdehyde + H2O => NADH + N-succinyl-L-glutamate + 2 H(+) [cytoplasm]. Genes: astD
- Succinate-semialdehyde dehydrogenase (NAD) (SSALx): NAD(+) + succinate semialdehyde + H2O => NADH + 2 H(+) + succinate [cytoplasm]
- Succinate-semialdehyde dehydrogenase (NADP) (SSALy): NADP(+) + succinate semialdehyde + H2O => NADPH + 2 H(+) + succinate [cytoplasm]. Genes: gabD
- Glutamyl-tRNA reductase (GLUTRR): NADPH + L-Glutamyl-tRNA(Glu) => NADP(+) + (S)-4-amino-5-oxopentanoate + a tRNAglu [cytoplasm]. Genes: hemA
- Aldehyde dehydrogenase (phenylacetaldehyde, NAD) (ALDD19xr): NAD(+) + 2-phenylacetaldehyde + H2O => NADH + 2 H(+) + 2-phenylacetate [cytoplasm]. Genes: feaB
- Acetaldehyde dehydrogenase (acetylating) (ACALD): CoA + NAD(+) + acetaldehyde => acetyl-CoA + NADH + H(+) [cytoplasm]. Genes: mhpF
- 2-Oxogluterate dehydrogenase (AKGDH): CoA + NAD(+) + 2-oxoglutarate => succinyl-CoA + NADH + CO2 [cytoplasm]. Genes: lpd and sucA and sucB
- (LCADi_copy1/LCADi_copy2): NADH + (S)-lactate + 2 H(+) <=> NAD(+) + (S)-lactaldehyde + H2O [cytoplasm]. Genes: adhE or frmA or aldA or aldB or puuC
- Pyruvate oxidase (POX): ubiquinone-8 + pyruvate + H2O => ubiquinol-8 + CO2 + acetate [cytoplasm]. Genes: poxB
- Glyceraldehyde-3-phosphate dehydrogenase (GAPD): (2R)-3-phospho-glyceroyl phosphate + NADH + 3 H(+) <=> NAD(+) + glyceraldehyde 3-phosphate + phosphate [cytoplasm]. Genes: gapA or (gapC and gapC)
- Aminobutyraldehyde dehydrogenase (ABUTD): NAD(+) + 4-aminobutanal + H2O => NADH + 4-aminobutanoate + 2 H(+) [cytoplasm]
- N-acetyl-g-glutamyl-phosphate reductase (AGPR): N-acetyl-L-glutamate 5-semialdehyde + NADP(+) + phosphate <=> NADPH + N-acetyl-L-glutamyl 5-phosphate + H(+) [cytoplasm]. Genes: argC
- Aldehyde dehydrogenase (acetaldehyde, NAD) (ALDD2x): NAD(+) + acetaldehyde + H2O => NADH + 2 H(+) + acetate [cytoplasm]. Genes: puuC
- Aspartate-semialdehyde dehydrogenase (ASAD): 4-phospho-L-aspartate + NADPH + H(+) <=> NADP(+) + L-aspartate 4-semialdehyde + phosphate [cytoplasm]. Genes: asd
- Betaine-aldehyde dehydrogenase (BETALDHx): NAD(+) + betaine aldehyde + H2O => NADH + 2 H(+) + glycine betaine [cytoplasm]. Genes: betB
- Betaine-aldehyde dehydrogenase (BETALDHy): NADP(+) + betaine aldehyde + H2O => NADPH + 2 H(+) + glycine betaine [cytoplasm]. Genes: betB
- Erythrose 4-phosphate dehydrogenase (E4PD): NADH + 4-phospho-D-erythronate + 2 H(+) <=> NAD(+) + D-erythrose 4-phosphate + H2O [cytoplasm]. Genes: epd
- Glutamate-5-semialdehyde dehydrogenase (G5SD): L-glutamyl 5-phosphate + NADPH + H(+) => L-glutamate 5-semialdehyde + NADP(+) + phosphate [cytoplasm]. Genes: proA

Group: Oxidoreductases: acting on the aldehyde or oxo group of donors (EC 1.2)
